1-deoxy-D-xylulose 5-phosphate biosynthesis in Iodobacter ciconiae

Class: Metabolic intermediate biosynthesis. Proteins placed by automatic annotation (unreviewed entries).

Sub-pathway: 1-deoxy-D-xylulose 5-phosphate from D-glyceraldehyde 3-phosphate and pyruvate
Step 1 of 1: 1-deoxy-D-xylulose-5-phosphate synthase (EC 2.2.1.7). Genes: dxs (EJO50_09460, A0A3S8ZXB9)
  D-glyceraldehyde 3-phosphate + pyruvate + H(+) = 1-deoxy-D-xylulose 5-phosphate + CO2 [RHEA:12605]
